hypusine biosynthesis

Organism: Oryza glaberrima
Source: OglaberrimaCyc enzyme list, placed on PMN pathways by enzyme name (computationally predicted pathway/genome database)

Reaction steps:
1. spermidine + NAD+ => (E)-(4-aminobutylidene)(3-aminopropyl)amine + NADH + H+ (RXN-13414)
   enzyme: deoxyhypusine synthase, encoded by ORGLA03G0305900, ORGLA09G0078100
2. (E)-(4-aminobutylidene)(3-aminopropyl)amine + a [deoxyhypusine synthase]-L-lysine => a [deoxyhypusine synthase]-N-(4-aminobutylidene)-lysine + propane-1,3-diamine (RXN-13415)
   enzyme: deoxyhypusine synthase, encoded by ORGLA03G0305900, ORGLA09G0078100
3. a [deoxyhypusine synthase]-N-(4-aminobutylidene)-lysine + an [eIF5A-precursor]-lysine => an [eIF5A-precursor]-N-(4-aminobutylidene)-lysine + a [deoxyhypusine synthase]-L-lysine + H+ (RXN-13416)
   enzyme: deoxyhypusine synthase, encoded by ORGLA03G0305900, ORGLA09G0078100
4. an [eIF5A-precursor]-N-(4-aminobutylidene)-lysine + NADH + H+ => an [eIF5A-precursor]-deoxyhypusine + NAD+ (RXN-13417)
   enzyme: deoxyhypusine synthase, encoded by ORGLA03G0305900, ORGLA09G0078100
5. an [eIF5A-precursor]-deoxyhypusine + dioxygen + a reduced two electron carrier => an [eIF5A]-hypusine + H2O + an oxidized electron carrier (EC 1.14.99.29; DEOXYHYPUSINE-MONOOXYGENASE-RXN)
   enzyme: deoxyhypusine hydroxylase, encoded by ORGLA12G0167400, ORGLA12G0037400

Genes (4): ORGLA03G0305900, ORGLA09G0078100, ORGLA12G0167400, ORGLA12G0037400

Identifier: PWY-5905
Pathway class: Modification of Amino Acid Within Proteins
Evidence in the reference record: computational

Summary (from the reference record of this pathway):
The eucaryotic translation initiation factor 5A (elF-5A) present in all eucaryotic cells undergo post translational modification to become activate, which then participates in the initiation of protein synthesis. The elF-5A modification involves the addition of a butylamine residue derived from spermidine to a highly conserved lysine in the elF-5A [PMID 11278418]. This results in the formation of an unusual amino acid called hypusine and yields the activated elF-5A. The biosynthesis of hypusine occurs exclusively in this protein by two enzymatic steps, the first being deoxyhypusine synthase and the second being deoxyhypusine hydroxylase [PMID 10542236]. The biosynthesis of hypusine involves two enzymatic steps, the first of these enzymes have been isolated and characterized from several plants and homologue's for the second have been identified in Arabidopsis and Oryza genome sequence, though their isolation has not been done yet. In tomato, the finding that there is an increase in the abundance of DHS mRNA as well as elf5A mRNA senescing flowers and fruits as well as environmentally stressed leaves indicates that this enzyme plays a role in programmed cell death [PMID 11278418]. The antisense suppression of deoxyhypusine synthase in tomato dealys fruit softening and alters growth and development [PMID 15951486]. The biosynthesis of hypusine is found in eukaryotes and the DHS and DOHH enzymes are highly conserved indicating that the fundamental cellular function of elF5A is maintained in mammalian cell proliferation. The strict substrate specificity for hypusine modification provides a window for drug targeting of the enzymes involved in biosynthesis particularly in aberrant cell proliferation [PMID 17476569].
